Pathway: Homologous recombination - Mucilaginibacter tundrae
KEGG pathway mtud03440
Organism: Mucilaginibacter tundrae (Prokaryotes > Bacteria > Bacteroidota > Mucilaginibacter)
Genes are placed on KEGG's reference pathway by orthology. The organism may not use every step.
Only part of this genome's gene assignments is listed here.
Class: Genetic Information Processing > Replication and repair

Homologous recombination (HR) is essential for the accurate repair of DNA double-strand breaks (DSBs), potentially lethal lesions. HR takes place in the late S-G2 phase of the cell cycle and involves the generation of a single-stranded region of DNA, followed by strand invasion, formation of a Holliday junction, DNA synthesis using the intact strand as a template, branch migration and resolution. It is investigated that RecA/Rad51 family proteins play a central role. The breast cancer susceptibility protein Brca2 and the RecQ helicase BLM (Bloom syndrome mutated) are tumor suppressors that maintain genome integrity, at least in part, through HR.

## Genes
* dnaN (HDF19_11540): DNA polymerase III subunit beta [K02338; EC 2.7.7.7]
* recA (HDF19_03560): recombination protein RecA [K03553]
